Organism: Hydrotalea sandarakina. Proteins placed by automatic annotation (unreviewed entries).

Sub-pathway: 1-deoxy-D-xylulose 5-phosphate from D-glyceraldehyde 3-phosphate and pyruvate
Step 1 of 1: 1-deoxy-D-xylulose-5-phosphate synthase (EC 2.2.1.7). Genes: dxs (LX80_00756, A0A2W7S1C7)
  D-glyceraldehyde 3-phosphate + pyruvate + H(+) = 1-deoxy-D-xylulose 5-phosphate + CO2 [RHEA:12605]

Pathway: 1-deoxy-D-xylulose 5-phosphate biosynthesis (metabolic intermediate biosynthesis) in Hydrotalea sandarakina.
